# Platinum drug resistance - Phodopus roborovskii (desert hamster)
KEGG pathway prob01524
Organism: Phodopus roborovskii (desert hamster) (Eukaryotes > Animals > Mammals > Rodents)
Derived from the reference map by orthology, which does not show that the pathway is active here.
Class: Human Diseases > Drug resistance: antineoplastic

Platinum-based drugs cisplatin, carboplatin and oxaliplatin are widely used in the therapy of solid malignancies, including testicular, ovarian, head and neck, colorectal, bladder and lung cancers. The mechanism of action of Platinum-based drugs involves covalent binding to purine DNA bases, which primarily leads to cellular apoptosis. Their clinical success is, however, limited due to severe side effects and intrinsic or acquired resistance to the treatment. Platinum resistance could arise from decreased drug influx, increased drug efflux, intracellular detoxification by glutathione, etc., decreased binding (e.g., due to high intracellular pH), increased DNA repair, decreased mismatch repair, defective apoptosis, and altered oncogene expression.

Interactions and regulation (reference wiring, genes placed by orthology):
* Faslg activates Fas.
* Fas activates Fadd.
* Fadd activates Casp8.
* Casp8 activates Casp3 and Bid.
* Casp8 activates Atm and Tp53/127231704 [TP53] by phosphorylation.
* Tp53/127231704 [TP53] induces expression of Fas, Bax, Bak1, Pmaip1 and Bbc3 (this link is lost in the disease state).
* Atm activates Tp53/127231704 [TP53] by phosphorylation.
* Mdm2 inhibits Tp53/127231704 [TP53].
* Erbb2 activates Pik3cd group (Pik3cd, Pik3ca, Pik3cb, Pik3r2, Pik3r1, Pik3r3).
* Erbb2 indirectly activates Mapk1/Mapk3/127216731 [ERK].
* Pik3cd group activates Pdpk1.
* Pdpk1 activates Akt3/Akt1/Akt2.
* Akt3/Akt1/Akt2 activates Cdkn1a by phosphorylation.
* Akt3/Akt1/Akt2 inhibits Bad and Casp9 by phosphorylation.
* Akt3/Akt1/Akt2 indirectly activates Xiap/Birc5/127232873 [BIRC2_3].
* Xiap/Birc5/127232873 [BIRC2_3] inhibits Casp3 and Casp9.
* Casp9 activates Casp3.
* Cdkn1a inhibits Casp3 and Map3k5.
* Bad inhibits Bcl2l1 and Bcl2.
* Bcl2 inhibits Bax and Bak1.
* Bcl2l1 inhibits Bax and Bak1.
* Mapk1/Mapk3/127216731 [ERK] inhibits Bad by phosphorylation.
* 127222385 [CYC] group (127222385 [CYC], 127231040 [CYC], 127231460 [CYC], 127235691 [CYC]) binds Apaf1.
* The complex of Apaf1 + 127222385 [CYC] group activates Casp9.
* Pmaip1 inhibits Bcl2l1 and Bcl2.
* Bbc3 inhibits Bcl2l1 and Bcl2.

Genes:
* Mgst1 (127212934): microsomal glutathione S-transferase 1 [K00799; EC 2.5.1.18]
* Mgst2 (127216295): microsomal glutathione S-transferase 2 [K00799; EC 2.5.1.18]
* 127216866: glutathione S-transferase Y1 [K00799; EC 2.5.1.18]
* 127216867: glutathione S-transferase [K00799; EC 2.5.1.18]
* 127216868: glutathione S-transferase Y1-like [K00799; EC 2.5.1.18]
* 127216869: glutathione S-transferase Mu 2 [K00799; EC 2.5.1.18]
* Gstm4 (127216870): glutathione S-transferase Mu 4 [K00799; EC 2.5.1.18]
* 127216871: glutathione S-transferase Mu 3 [K00799; EC 2.5.1.18]
* 127216872: glutathione S-transferase Mu 7 [K00799; EC 2.5.1.18]
* 127216874: glutathione S-transferase Mu 6 [K00799; EC 2.5.1.18]
* Gstm3 (127216875): glutathione S-transferase Mu 3 [K00799; EC 2.5.1.18]
* Mgst3 (127223538): microsomal glutathione S-transferase 3 [K00799; EC 2.5.1.18]
* 127223899: LOW QUALITY PROTEIN: glutathione S-transferase theta-2-like [K00799; EC 2.5.1.18]
* 127224109: glutathione S-transferase theta-3 isoform X1 [K00799; EC 2.5.1.18]
* 127224110: glutathione S-transferase theta-1 [K00799; EC 2.5.1.18]
* 127224111: glutathione S-transferase theta-4 [K00799; EC 2.5.1.18]
* 127229926: LOW QUALITY PROTEIN: glutathione S-transferase A4-like [K00799; EC 2.5.1.18]
* 127232006: glutathione S-transferase A4 [K00799; EC 2.5.1.18]
* 127232008: glutathione S-transferase A2 [K00799; EC 2.5.1.18]
* 127233314: glutathione S-transferase omega-2 [K00799; EC 2.5.1.18]
* 127233397: glutathione S-transferase omega-1 [K00799; EC 2.5.1.18]
* 127236660: glutathione S-transferase A6 [K00799; EC 2.5.1.18]
* 127236661: glutathione S-transferase alpha-3 [K00799; EC 2.5.1.18]
* 127236704: glutathione S-transferase A3 [K00799; EC 2.5.1.18]
* Pik3cd (127213428): phosphatidylinositol 4,5-bisphosphate 3-kinase catalytic subunit delta isoform [K00922; EC 2.7.1.153]
* Pik3ca (127223328): phosphatidylinositol 4,5-bisphosphate 3-kinase catalytic subunit alpha isoform isoform X1 [K00922; EC 2.7.1.153]
* Pik3cb (127238024): phosphatidylinositol 4,5-bisphosphate 3-kinase catalytic subunit beta isoform [K00922; EC 2.7.1.153]
* Apaf1 (127237866): apoptotic protease-activating factor [K02084]
* Bad (127228773): bcl2-associated agonist of cell death isoform X1 [K02158]
* Bax (127213848): apoptosis regulator BAX isoform X1 [K02159]
* Bcl2 (127236284): apoptosis regulator Bcl-2 [K02161]
* Casp3 (127220536): caspase-3 [K02187; EC 3.4.22.56]
* Rev3l (127215153): DNA polymerase zeta catalytic subunit [K02350; EC 2.7.7.7]
* Fadd (127228595): FAS-associated death domain protein [K02373]
* Pik3r2 (127217216): phosphatidylinositol 3-kinase regulatory subunit beta [K02649]
* Pik3r1 (127220972): phosphatidylinositol 3-kinase regulatory subunit alpha [K02649]
* Pik3r3 (127225197): phosphatidylinositol 3-kinase regulatory subunit gamma isoform X1 [K02649]
* Top2a (127215655): DNA topoisomerase 2-alpha [K03164; EC 5.6.2.2]
* Top2b (127238260): DNA topoisomerase 2-beta [K03164; EC 5.6.2.2]
* Polh (127236797): DNA polymerase eta isoform X1 [K03509; EC 2.7.7.7]
* 127216731: mitogen-activated protein kinase 1 [K04371; EC 2.7.11.24]
* Mapk1 (127226948): mitogen-activated protein kinase 1 [K04371; EC 2.7.11.24]
* Mapk3 (127228340): mitogen-activated protein kinase 3 isoform X1 [K04371; EC 2.7.11.24]
* Faslg (127223236): tumor necrosis factor ligand superfamily member 6 [K04389]
* Fas (127233374): tumor necrosis factor receptor superfamily member 6 isoform X1 [K04390]
* Casp8 (127226337): caspase-8 [K04398; EC 3.4.22.61]
* Casp9 (127213328): caspase-9 [K04399; EC 3.4.22.62]
* Map3k5 (127215051): mitogen-activated protein kinase kinase kinase 5 isoform X1 [K04426; EC 2.7.11.25]
* Tp53 (127219059): cellular tumor antigen p53 isoform X1 [K04451]
* 127231704: cellular tumor antigen p53-like [K04451]
* Akt3 (127223664): RAC-gamma serine/threonine-protein kinase isoform X1 [K04456; EC 2.7.11.1]
* Akt1 (127231187): RAC-alpha serine/threonine-protein kinase [K04456; EC 2.7.11.1]
* Akt2 (127239025): RAC-beta serine/threonine-protein kinase [K04456; EC 2.7.11.1]
* Bcl2l1 (127228545): Bcl-2-like 1 (apoptosis regulator Bcl-X) [K04570]
* Xiap (127218100): E3 ubiquitin-protein ligase XIAP [K04725; EC 2.3.2.27]
* Bid (127236186): BH3-interacting domain death agonist [K04726]
* Atm (127231744): serine-protein kinase ATM [K04728; EC 2.7.11.1]
* Erbb2 (127215359): receptor tyrosine-protein kinase erbB-2 [K05083; EC 2.7.10.1]
* Abcc2 (127233534): ATP-binding cassette, subfamily C (CFTR/MRP), member 2 [K05666]
* Pdpk1 (127219578): 3-phosphoinositide-dependent protein kinase 1 isoform X1 [K06276; EC 2.7.11.1]
* Cdkn1a (127224199): cyclin-dependent kinase inhibitor 1 [K06625]
* Mdm2 (127215724): E3 ubiquitin-protein ligase Mdm2 [K06643; EC 2.3.2.27]
* Birc5 (127219827): baculoviral IAP repeat-containing protein 5 [K08731]
* Mlh1 (127235719): DNA mismatch repair protein MLH1 [K08734]
* Msh2 (127214930): DNA mismatch repair protein MSH2 [K08735]
* Msh3 (127221056): DNA mismatch repair protein MSH3 [K08736]
* Msh6 (127214935): DNA mismatch repair protein MSH6 [K08737]
* 127222385: cytochrome c, testis-specific [K08738]
* 127231040: cytochrome c, somatic-like [K08738]
* 127231460: cytochrome c, somatic-like [K08738]
* 127235691: cytochrome c, somatic [K08738]
* Pmaip1 (127234185): phorbol-12-myristate-13-acetate-induced protein 1 [K10131]
* Bbc3 (127238352): Bcl-2-binding component 3 [K10132]
* Brca1 (127216728): breast cancer type 1 susceptibility protein [K10605; EC 2.3.2.27]
* Xpa (127224644): DNA-repair protein complementing XP-A cells [K10847]
* Ercc1 (127239037): DNA excision repair protein ERCC-1 [K10849]
* Bak1 (127224244): bcl-2 homologous antagonist/killer isoform X1 [K14021]
* Slc31a1 (127224758): solute carrier family 31 (copper transporter), member 1 [K14686]
* 127232873: baculoviral IAP repeat-containing protein 2 isoform X1 [K16060]
* Atp7a (127217666): copper-transporting ATPase 1 [K17686; EC 7.2.2.8]
* Atp7b (127220327): copper-transporting ATPase 2 [K17686; EC 7.2.2.8]
* 127228622: glutathione S-transferase P [K23790; EC 2.5.1.18]
